A KEGG organism pathway
Organism: Luidia clathrata (European starfish) (Eukaryotes > Animals > other Deuterostomes > Echinoderms)
The steps and any description are KEGG's general ones. This genome's genes are matched to them by orthology.

## Genes
  117299856: aladin-like [K14320]
  117301070: nucleoporin NUP42-like [K14321]
  117302346: ATP-dependent RNA helicase DDX19A-like [K18655; EC 5.6.2.7]
  117304858: mRNA export factor-like [K14298]
  117293368: nuclear pore complex protein Nup98-Nup96-like isoform X1 [K14297]
  117290916: nuclear pore complex protein Nup88-like [K14318]
  117293790: ran GTPase-activating protein 1-like [K14319]
  117292618: SUMO-conjugating enzyme UBC9-B-like [K10577]
  117293621: small ubiquitin-related modifier 2-like [K12160]
  117300137: small ubiquitin-related modifier-like [K12160]
  117299268: nuclear pore complex protein Nup160-like isoform X1 [K14303]
  117292294: nuclear pore complex protein Nup85-like [K14304]
  117306874: protein SEC13 homolog [K14004]
  117294666: nuclear pore complex protein Nup107-like [K14301]
  117291398: nuclear pore complex protein Nup133-like [K14300]
  117289209: nucleoporin SEH1-like [K14299]
  117296625: nucleoporin Nup43-like [K14305]
  117291676: nucleoporin Nup37-like [K14302]
  117302243: protein ELYS-like isoform X1 [K25129]
  117299483: nuclear pore glycoprotein p62-like [K14306]
  117293267: nucleoporin p58/p45-like isoform X1 [K14307]
  117293376: nuclear pore complex protein Nup54-like [K14308]
  117291895: nuclear pore complex protein Nup205-like [K14310]
  117303254: nucleoporin NUP188 homolog [K14311]
  117297414: nuclear pore complex protein Nup155-like [K14312]
  117289661: nuclear pore complex protein Nup93-like [K14309]
  117299477: nucleoporin NUP35-like [K14313]
  117297632: nucleoporin NDC1-like [K14315]
  117299467: nuclear pore membrane glycoprotein 210-like [K14314]
  117299630: nuclear pore membrane glycoprotein 210-like [K14314]
  117293663: transmembrane protein 33-like [K20724]
  117304752: nucleoprotein TPR-like [K09291]
  117305334: nuclear pore complex protein Nup50-like [K14295]
  117304685: nuclear pore complex protein Nup153-like [K14296]
  117296516: importin subunit alpha-5-like [K15043]
  117298245: importin subunit alpha-4-like [K23583]
  117289942: importin subunit alpha-2-like isoform X1 [K15042]
  117296357: importin subunit alpha-7-like [K15042]
  117291560: importin subunit beta-1-like [K14293]
  117297506: transportin-1-like isoform X1 [K18752]
  117291799: transportin-3-like [K15436]
  117289538: importin-4-like isoform X1 [K20221]
  117298556: importin-5-like isoform X1 [K20222]
  117305095: importin-7-like [K20223]
  117306976: importin-9-like [K20224]
  117295742: importin-11-like [K25201]
  117297642: importin-13-like [K25202]
  117296013: snurportin-1-like isoform X1 [K13151]
  117289473: exportin-1-like [K14290]
  117304687: exportin-2-like isoform X1 [K18423]
  117304547: exportin-T-like [K14288]
  117296792: exportin-4-like [K25203]
  117291901: exportin-5-like [K14289]
  117292558: exportin-6-like [K25204]
  117295028: exportin-7-like isoform X1 [K18460]
  117290364: GTP-binding nuclear protein Ran-like [K07936]
  117300788: elongation factor 1-alpha [K03231]
  117296087: phosphorylated adapter RNA export protein-like [K14291]
  117295927: nuclear cap-binding protein subunit 1-like [K12882]
  117298418: nuclear cap-binding protein subunit 2-like [K12883]
  117301133: 60S ribosomal export protein NMD3-like [K07562]
  117296179: RNA-binding protein 8A-like [K12876]
  117296534: protein mago nashi homolog [K12877]
  117294832: eukaryotic initiation factor 4A-III [K13025; EC 5.6.2.7]
  117296954: histone deacetylase complex subunit SAP18-like [K14324]
  117293107: RNA-binding protein with serine-rich domain 1-like [K14325]
  117297460: pinin-like [K13114]
  117292569: THO complex subunit 4-like [K12881]
  117295449: regulator of nonsense transcripts 1-like [K14326; EC 5.6.2.5, 5.6.2.3]
  117302118: regulator of nonsense transcripts 2-like [K14327]
  117298692: regulator of nonsense transcripts 3A-like [K14328]
  117298859: nuclear RNA export factor 1-like [K14284]
  117293395: NTF2-related export protein 2-like [K14285]
  117302942: spliceosome RNA helicase DDX39B [K12812; EC 5.6.2.7]
  117300020: partner of Y14 and mago-like [K14294]
  117304715: THO complex subunit 1-like [K12878]
  117293302: THO complex subunit 2-like isoform X1 [K12879]
  117290727: THO complex subunit 5 homolog A-like [K13174]
  117290910: THO complex subunit 6 homolog [K13175]
  117303066: THO complex subunit 7 homolog [K13176]
  117304726: THO complex subunit 7 homolog [K13176]
  117307394: THO complex subunit 7 homolog [K13176]
  117294638: THO complex subunit 3-like [K12880]

The pathway described above: Nucleocytoplasmic transport - Luidia clathrata (European starfish)
KEGG pathway arun03013
Class: Genetic Information Processing > Translation
